Organism: Marchantia polymorpha
Source: MapMan bin assignment (PLAZA 5.0)

3-deoxy-D-arabino-heptulosonate 7-phosphate (DAHP) synthase (1):
Mapoly0008s0188

3-dehydroquinate synthase (1):
Mapoly0031s0094

3-dehydroquinate dehydratase and dehydrogenase (1):
Mapoly0047s0090

Kinase (2):
Mapoly0035s0139 Mapoly0089s0033

3-phosphate (EPSP) synthase (1):
Mapoly0034s0104

Chorismate synthase (1):
Mapoly0007s0052

MapMan bin: Amino acid metabolism > biosynthesis > shikimate family > shikimate pathway
Identifier: 4.1.5.1
Parent bin: Amino acid metabolism > biosynthesis > shikimate family
Child terms with annotated genes: Amino acid metabolism > biosynthesis > shikimate family > shikimate pathway > 3-deoxy-D-arabino-heptulosonate 7-phosphate (DAHP) synthase (1); Amino acid metabolism > biosynthesis > shikimate family > shikimate pathway > 3-dehydroquinate synthase (1); Amino acid metabolism > biosynthesis > shikimate family > shikimate pathway > 3-dehydroquinate dehydratase and shikimate dehydrogenase (1); Amino acid metabolism > biosynthesis > shikimate family > shikimate pathway > shikimate kinase (2); Amino acid metabolism > biosynthesis > shikimate family > shikimate pathway > 5-enolpyruvyl-shikimate 3-phosphate (EPSP) synthase (1); Amino acid metabolism > biosynthesis > shikimate family > shikimate pathway > chorismate synthase (1)
